Lipid metabolism > fatty acid biosynthesis > plastidial fatty acid synthase (ptFAS) system > enoyl-ACP reductase (ER)
Setaria italica, MapMan bin assignment (PLAZA 5.0)

Identifier: 5.1.4.5
Parent bin: Lipid metabolism > fatty acid biosynthesis > plastidial fatty acid synthase (ptFAS) system

Genes assigned to this bin (2):
- Seita.2G159500
- Seita.6G113700
